# PS > lightreaction > photosystem II

Organism: Chlamydomonas reinhardtii
Source: MapMan bin assignment (MapMan 3, JGI v5.5)

Genes assigned to this bin (1):
- CHLRE_01g031100v5 (uncharacterized protein)

Further genes annotated to more specific terms (44):
CHLRE_12g548400v5, CHLRE_06g285250v5, CHLRE_02g110750v5, CHLRE_04g232104v5, CHLRE_02g105650v5, CHLRE_10g456300v5, CHLRE_03g184550v5, CHLRE_08g372450v5, Cre-1.g2716990, CHLRE_08g362900v5, CHLRE_01g066917v5, CHLRE_12g493150v5, CHLRE_12g550850v5, Cre-1.g2717031, CHLRE_10g440450v5, Cre-1.g2717030, Cre-1.g2717002, Cre-1.g2716994, CHLRE_16g673650v5, CHLRE_06g284200v5, CHLRE_12g483700v5, CHLRE_09g388356v5, CHLRE_06g261000v5, CHLRE_05g243800v5, CHLRE_07g328200v5,
CHLRE_06g280150v5, CHLRE_06g283950v5, CHLRE_09g396213v5, CHLRE_09g389578v5, CHLRE_06g278144v5, CHLRE_03g156900v5, CHLRE_06g284250v5, CHLRE_10g446350v5, CHLRE_07g329000v5, Cre-1.g2716961, CHLRE_12g548950v5, CHLRE_12g509050v5, Cre-1.g2716987, CHLRE_06g268600v5, CHLRE_03g198950v5, CHLRE_02g073850v5, CHLRE_17g720250v5, Cre-1.g2716963, CHLRE_16g678851v5

Identifier: 1.1.1
Parent bin: PS > lightreaction
Child terms with annotated genes: PS > lightreaction > photosystem II > PSII polypeptide subunits (20); PS > lightreaction > photosystem II > biogenesis (9); PS > lightreaction > photosystem II > LHC-II (12); PS > lightreaction > photosystem II > LHC biogenesis (1); PS > lightreaction > photosystem II > biogenesis;PS (2)
